Pentose phosphate pathway - Clostridium thermosuccinogenes
KEGG pathway cthd00030
Organism: Clostridium thermosuccinogenes (Prokaryotes > Bacteria > Clostridia > Clostridium)
Projected from a reference pathway through KEGG orthologs, so not all of it need apply to this organism.
Class: Metabolism > Carbohydrate metabolism

[Pentose phosphate pathway, oxidative phase, glucose-6P => ribulose-5P (module M00006, complete in this genome)]
Step 1: beta-D-Glucose 6-phosphate => D-Glucono-1,5-lactone 6-phosphate. beta-D-Glucose 6-phosphate + NADP+ <=> D-Glucono-1,5-lactone 6-phosphate + NADPH + H+ (R02736, EC 1.1.1.363, 1.1.1.49). Catalysed by glucose-6-phosphate 1-dehydrogenase: CDO33_05535. Alternatively: beta-D-Glucose 6-phosphate + NAD+ <=> D-Glucono-1,5-lactone 6-phosphate + NADH + H+ (R10907, EC 1.1.1.363). Catalysed by glucose-6-phosphate 1-dehydrogenase: CDO33_05535.
Step 2: D-Glucono-1,5-lactone 6-phosphate => 6-Phospho-D-gluconate. D-Glucono-1,5-lactone 6-phosphate + H2O <=> 6-Phospho-D-gluconate (R02035, EC 3.1.1.31). Catalysed by 6-phosphogluconolactonase: CDO33_09725.
Step 3: 6-Phospho-D-gluconate => D-Ribulose 5-phosphate. 6-Phospho-D-gluconate + NADP+ <=> D-Ribulose 5-phosphate + CO2 + NADPH + H+ (R01528, EC 1.1.1.44). Catalysed by 6-phosphogluconate dehydrogenase: CDO33_00150. Alternatively: 6-Phospho-D-gluconate + NAD+ <=> D-Ribulose 5-phosphate + CO2 + NADH + H+ (R10221, EC 1.1.1.343). Catalysed by 6-phosphogluconate dehydrogenase: CDO33_00150.

[Pentose phosphate pathway (Pentose phosphate cycle) (module M00004, partly present)]
Step 1: beta-D-Glucose 6-phosphate => D-Glucono-1,5-lactone 6-phosphate. Reaction R02736 (CDO33_05535), as in step 1 of module M00006. Alternatively: Reaction R10907 (CDO33_05535), as in step 1 of module M00006.
Step 2: D-Glucono-1,5-lactone 6-phosphate => 6-Phospho-D-gluconate. Reaction R02035 (CDO33_09725), as in step 2 of module M00006.
Step 3: 6-Phospho-D-gluconate => D-Ribulose 5-phosphate. Reaction R01528 (CDO33_00150), as in step 3 of module M00006. Alternatively: Reaction R10221 (CDO33_00150), as in step 3 of module M00006.
Step 4: D-Ribulose 5-phosphate <=> D-Xylulose 5-phosphate (R01529, EC 5.1.3.1). Catalysed by ribulose-phosphate 3-epimerase: CDO33_05015.
Step 5: From the product of step 3: D-Ribulose 5-phosphate <=> D-Ribose 5-phosphate. D-Ribose 5-phosphate <=> D-Ribulose 5-phosphate (R01056, EC 5.3.1.6). Catalysed by ribose 5-phosphate isomerase B: rpiB (CDO33_19240), rpiB (CDO33_06160).
Step 6: D-Ribose 5-phosphate + D-Xylulose 5-phosphate <=> Sedoheptulose 7-phosphate + D-Glyceraldehyde 3-phosphate. Sedoheptulose 7-phosphate + D-Glyceraldehyde 3-phosphate <=> D-Ribose 5-phosphate + D-Xylulose 5-phosphate (R01641, EC 2.2.1.1). Catalysed by transketolase: CDO33_18160, CDO33_18165, CDO33_00700, CDO33_00705, CDO33_05870, CDO33_05875, CDO33_06140, CDO33_06145.
Step 7: Sedoheptulose 7-phosphate + D-Glyceraldehyde 3-phosphate <=> D-Erythrose 4-phosphate + D-Fructose 6-phosphate. Reaction R08575. No gene is listed for this step.
Step 8: D-Erythrose 4-phosphate + D-Xylulose 5-phosphate <=> D-Fructose 6-phosphate + D-Glyceraldehyde 3-phosphate. D-Fructose 6-phosphate + D-Glyceraldehyde 3-phosphate <=> D-Erythrose 4-phosphate + D-Xylulose 5-phosphate (R01067, EC 2.2.1.1). Catalysed by transketolase: CDO33_18160, CDO33_18165, CDO33_00700, CDO33_00705, CDO33_05870, CDO33_05875, CDO33_06140, CDO33_06145.
Step 9: D-Fructose 6-phosphate <=> alpha-D-Glucose 6-phosphate. alpha-D-Glucose 6-phosphate <=> D-Fructose 6-phosphate (R13199, EC 5.3.1.9). Catalysed by glucose-6-phosphate isomerase: CDO33_10320.
Step 10: alpha-D-Glucose 6-phosphate <=> beta-D-Glucose 6-phosphate (R02739, EC 5.3.1.9). Catalysed by glucose-6-phosphate isomerase: CDO33_10320.

[Formaldehyde assimilation, ribulose monophosphate pathway (module M00345, partly present)]
Step 1: D-Ribulose 5-phosphate + Formaldehyde <=> D-arabino-Hex-3-ulose 6-phosphate. Reaction R05338. No gene is listed for this step.
Step 2: D-arabino-Hex-3-ulose 6-phosphate <=> D-Fructose 6-phosphate. Reaction R05339. No gene is listed for this step.
Step 3: D-Fructose 6-phosphate => D-Fructose 1,6-bisphosphate. ATP + D-Fructose 6-phosphate <=> ADP + D-Fructose 1,6-bisphosphate (R00756, EC 2.7.1.11). Catalysed by 6-phosphofructokinase 1: pfkA (CDO33_05705); ATP-dependent phosphofructokinase / diphosphate-dependent phosphofructokinase: CDO33_15915, CDO33_15150.
Step 4: D-Fructose 1,6-bisphosphate <=> D-Glyceraldehyde 3-phosphate. D-Fructose 1,6-bisphosphate <=> Glycerone phosphate + D-Glyceraldehyde 3-phosphate (R01068, EC 4.1.2.13). Catalysed by fructose-bisphosphate aldolase, class II: fba (CDO33_15910).

[Further reactions]
- 2-Dehydro-3-deoxy-6-phospho-D-gluconate <=> D-Glyceraldehyde 3-phosphate + Pyruvate (R05605, EC 4.1.2.14). Catalysed by 2-dehydro-3-deoxyphosphogluconate aldolase / (4S)-4-hydroxy-2-oxoglutarate aldolase: CDO33_15660.
- D-Ribose 5-phosphate <=> 5-Phospho-alpha-D-ribose 1-diphosphate. ATP + D-Ribose 5-phosphate <=> AMP + 5-Phospho-alpha-D-ribose 1-diphosphate (R01049, EC 2.7.6.1). Catalysed by ribose-phosphate pyrophosphokinase: CDO33_00270, CDO33_04655.
- 2-Dehydro-3-deoxy-D-gluconate => 2-Dehydro-3-deoxy-6-phospho-D-gluconate. ATP + 2-Dehydro-3-deoxy-D-gluconate <=> ADP + 2-Dehydro-3-deoxy-6-phospho-D-gluconate (R01541, EC 2.7.1.45). Catalysed by 2-dehydro-3-deoxygluconokinase: CDO33_15655.
- D-Fructose 6-phosphate <=> D-Fructose 1,6-bisphosphate. Diphosphate + D-Fructose 6-phosphate <=> Orthophosphate + D-Fructose 1,6-bisphosphate (R00764, EC 2.7.1.90). Catalysed by ATP-dependent phosphofructokinase / diphosphate-dependent phosphofructokinase: CDO33_15915, CDO33_15150.
- alpha-D-Glucose 6-phosphate <=> beta-D-Fructose 6-phosphate (R02740, EC 5.3.1.9). Catalysed by glucose-6-phosphate isomerase: CDO33_10320.
- D-Gluconic acid => 6-Phospho-D-gluconate. ATP + D-Gluconic acid <=> ADP + 6-Phospho-D-gluconate (R01737, EC 2.7.1.12). Catalysed by gluconokinase: CDO33_00140.
- D-Ribose <=> D-Ribose 5-phosphate. ATP + D-Ribose <=> ADP + D-Ribose 5-phosphate (R01051, EC 2.7.1.15). Catalysed by ribokinase: rbsK (CDO33_09965).
- alpha-D-Ribose 1-phosphate <=> D-Ribose 5-phosphate (R01057, EC 5.4.2.2, 5.4.2.7). Catalysed by phosphoglucomutase: CDO33_05685; phosphopentomutase: CDO33_07150.
- 2-Deoxy-D-ribose 1-phosphate <=> 2-Deoxy-D-ribose 5-phosphate (R02749, EC 5.4.2.7). Catalysed by phosphopentomutase: CDO33_07150.
- Deoxyribose <=> 2-Deoxy-D-ribose 5-phosphate. 2-Deoxy-D-ribose 5-phosphate + ADP <=> Deoxyribose + ATP (R02750, EC 2.7.1.15). Catalysed by ribokinase: rbsK.

[Modules complete in this genome]
- PRPP biosynthesis, ribose-5P => PRPP (M00005)
- Pentose phosphate pathway, oxidative phase, glucose-6P => ribulose-5P (M00006)
